Protoheme biosynthesis in Roseivivax halodurans JCM 10272

Class: Porphyrin-containing compound metabolism. Proteins placed by automatic annotation (unreviewed entries).

Sub-pathway: protoheme from protoporphyrin-IX
Step 1 of 1: protoporphyrin ferrochelatase (EC 4.98.1.1); coproporphyrin ferrochelatase (EC 4.99.1.9). Genes: hemH (OCH239_19770, X7EGJ2)
  heme b + 2 H(+) = protoporphyrin IX + Fe(2+) [RHEA:22584]
  Fe-coproporphyrin III + 2 H(+) = coproporphyrin III + Fe(2+) [RHEA:49572]
